Pathway: Ubiquinone and other terpenoid-quinone biosynthesis - Rhodophyticola sp. CCM32
KEGG pathway boo00130
Organism: Rhodophyticola sp. CCM32 (Prokaryotes > Bacteria > Alphaproteobacteria > Rhodophyticola)
The steps and any description are KEGG's general ones. This genome's genes are matched to them by orthology.
Class: Metabolism > Metabolism of cofactors and vitamins

Reactions:
4-Hydroxybenzoate + all-trans-Polyprenyl diphosphate => 4-Hydroxy-3-polyprenylbenzoate. all-trans-Polyprenyl diphosphate + 4-Hydroxybenzoate <=> 4-Hydroxy-3-polyprenylbenzoate + Diphosphate (R05000, EC 2.5.1.39). Catalysed by 4-hydroxybenzoate polyprenyltransferase: E2K80_14005.
2-Methoxy-6-all-trans-polyprenyl-1,4-benzoquinol => 5-Methoxy-2-methyl-3-(all-trans-polyprenyl)benzene-1,4-diol. S-Adenosyl-L-methionine + 2-Methoxy-6-all-trans-polyprenyl-1,4-benzoquinol <=> S-Adenosyl-L-homocysteine + 5-Methoxy-2-methyl-3-(all-trans-polyprenyl)benzene-1,4-diol (R09737, EC 2.1.1.201). Catalysed by demethylmenaquinone methyltransferase / 2-methoxy-6-polyprenyl-1,4-benzoquinol methylase: ubiE (E2K80_15250).
Demethylmenaquinol => Menaquinol. Demethylmenaquinol + S-Adenosyl-L-methionine <=> Menaquinol + S-Adenosyl-L-homocysteine (R09736, EC 2.1.1.163). Catalysed by demethylmenaquinone methyltransferase / 2-methoxy-6-polyprenyl-1,4-benzoquinol methylase: ubiE.
2-Polyprenyl-6-hydroxyphenol => 2-Polyprenyl-6-methoxyphenol. 2-Polyprenyl-6-hydroxyphenol + S-Adenosyl-L-methionine <=> 2-Polyprenyl-6-methoxyphenol + S-Adenosyl-L-homocysteine (R08769, EC 2.1.1.222). Catalysed by 2-polyprenyl-6-hydroxyphenyl methylase / 3-demethylubiquinone-9 3-methyltransferase: ubiG (E2K80_15360).
3-Demethylubiquinol => Ubiquinol. S-Adenosyl-L-methionine + 3-Demethylubiquinol <=> S-Adenosyl-L-homocysteine + Ubiquinol (R12657, EC 2.1.1.64). Catalysed by 2-polyprenyl-6-hydroxyphenyl methylase / 3-demethylubiquinone-9 3-methyltransferase: ubiG.
3-(4-Hydroxyphenyl)pyruvate => Homogentisate. 3-(4-Hydroxyphenyl)pyruvate + Oxygen <=> Homogentisate + CO2 (R02521, EC 1.13.11.27). Catalysed by 4-hydroxyphenylpyruvate dioxygenase: hppD (E2K80_05220).
4-Hydroxybenzoyl-CoA => 4-Hydroxybenzoate. 4-Hydroxybenzoyl-CoA + H2O <=> 4-Hydroxybenzoate + CoA (R01301, EC 3.1.2.23). Catalysed by 4-hydroxybenzoyl-CoA thioesterase: E2K80_00545.
2-Polyprenyl-6-methoxy-1,4-benzoquinone + S-Adenosyl-L-methionine <=> 2-Polyprenyl-3-methyl-6-methoxy-1,4-benzoquinone + S-Adenosyl-L-homocysteine (R08774). Catalysed by demethylmenaquinone methyltransferase / 2-methoxy-6-polyprenyl-1,4-benzoquinol methylase: ubiE.
